One subsystem of EMBL GEMs Pseudomonas syringae pv syringae B728a, a genome-scale metabolic model of Pseudomonas syringae pv syringae B728a: 4 reactions and 3 genes.
The model file names no subsystems; reactions are grouped by the subsystem or pathway that their identifiers have in BiGG, VMH, KEGG or MetaCyc, so a group may be only a fragment of its pathway.

reaction | equation | compartment | EC | gene rule | PMID
Nicotinate-mononucleotide adenylyltransferase | ATP + Deamino-NAD+ + L-Glutamine + H2O -> AMP + L-Glutamate + H+ + NAD+ + Diphosphate | cytosol | 6.3.5.1 | YP_233702.1 or YP_235312.1 | -
Nicotinamide ribonucleotide phosphohydrolase | H2O + NMN -> Phosphate + N Ribosylnicotinamide C11H15N2O5 | cytosol | 3.1.3.5 | YP_235156.1 | -
Nicotinate D-ribonucleotide synthase (ATP) | ATP + Nicotinate D-ribonucleoside -> ADP + H+ + Nicotinate D-ribonucleotide | cytosol | 2.7.1.173 | YP_235156.1 | -
5'-nucleotidase | H2O + Nicotinate D-ribonucleotide -> Phosphate + Nicotinate D-ribonucleoside | cytosol | 3.1.3.5 | - | -

Genes: YP_233702.1, YP_235312.1, YP_235156.1

Subsystem: NAD Metabolism